# Folate biosynthesis - Halomonas beimenensis
KEGG pathway hbe00790
Organism: Halomonas beimenensis (Prokaryotes > Bacteria > other Gammaproteobacteria > Halomonas)
Genes are placed on KEGG's reference pathway by orthology. The organism may not use every step.
Class: Metabolism > Metabolism of cofactors and vitamins

Tetrahydrofolate biosynthesis, GTP => THF (module M00126, complete in this genome):
(1) GTP => Formamidopyrimidine nucleoside triphosphate. GTP + H2O <=> Formamidopyrimidine nucleoside triphosphate (R00428, EC 3.5.4.16). Catalysed by GTP cyclohydrolase IA: BEI_2230; GTP cyclohydrolase IB: BEI_1336.
(2) Formamidopyrimidine nucleoside triphosphate => 2,5-Diaminopyrimidine nucleoside triphosphate. Formamidopyrimidine nucleoside triphosphate + H2O <=> 2,5-Diaminopyrimidine nucleoside triphosphate + Formate (R05046, EC 3.5.4.16). Catalysed by GTP cyclohydrolase IA: BEI_2230; GTP cyclohydrolase IB: BEI_1336.
(3) 2,5-Diaminopyrimidine nucleoside triphosphate <=> 2,5-Diamino-6-(5'-triphosphoryl-3',4'-trihydroxy-2'-oxopentyl)-amino-4-oxopyrimidine (R05048, EC 3.5.4.16). Catalysed by GTP cyclohydrolase IA: BEI_2230; GTP cyclohydrolase IB: BEI_1336.
(4) 2,5-Diamino-6-(5'-triphosphoryl-3',4'-trihydroxy-2'-oxopentyl)-amino-4-oxopyrimidine => 7,8-Dihydroneopterin 3'-triphosphate. 7,8-Dihydroneopterin 3'-triphosphate + H2O <=> 2,5-Diamino-6-(5'-triphosphoryl-3',4'-trihydroxy-2'-oxopentyl)-amino-4-oxopyrimidine (R04639, EC 3.5.4.16). Catalysed by GTP cyclohydrolase IA: BEI_2230; GTP cyclohydrolase IB: BEI_1336.
(5) 7,8-Dihydroneopterin 3'-triphosphate => Dihydroneopterin phosphate. Reaction R04638. No gene is listed for this step.
(6) Dihydroneopterin phosphate => 7,8-Dihydroneopterin. Reaction R04621. No gene is listed for this step.
- Alternative to steps 5-6: 7,8-Dihydroneopterin 3'-triphosphate => 7,8-Dihydroneopterin. 7,8-Dihydroneopterin 3'-triphosphate + 3 H2O <=> 7,8-Dihydroneopterin + 3 Orthophosphate (R04620, EC 3.1.3.1). Catalysed by alkaline phosphatase D: BEI_3108.
(7) 7,8-Dihydroneopterin => 6-(Hydroxymethyl)-7,8-dihydropterin. 7,8-Dihydroneopterin <=> Glycolaldehyde + 6-(Hydroxymethyl)-7,8-dihydropterin (R03504, EC 4.1.2.25). Catalysed by 7,8-dihydroneopterin aldolase/epimerase/oxygenase: folB (BEI_0766).
(8) 6-(Hydroxymethyl)-7,8-dihydropterin => 6-Hydroxymethyl-7,8-dihydropterin diphosphate. ATP + 6-(Hydroxymethyl)-7,8-dihydropterin <=> AMP + 6-Hydroxymethyl-7,8-dihydropterin diphosphate (R03503, EC 2.7.6.3). Catalysed by 2-amino-4-hydroxy-6-hydroxymethyldihydropteridine diphosphokinase: folK1 (BEI_0194), folK2 (BEI_0765).
(9) From the product of step 7: 6-(Hydroxymethyl)-7,8-dihydropterin => Dihydropteroate. 6-(Hydroxymethyl)-7,8-dihydropterin + 4-Aminobenzoate <=> Dihydropteroate + H2O (R03066, EC 2.5.1.15). Catalysed by dihydropteroate synthase: folP (BEI_0178).
(10) From the product of step 8: 6-Hydroxymethyl-7,8-dihydropterin diphosphate => Dihydropteroate. 6-Hydroxymethyl-7,8-dihydropterin diphosphate + 4-Aminobenzoate <=> Diphosphate + Dihydropteroate (R03067, EC 2.5.1.15). Catalysed by dihydropteroate synthase: folP.
(11) Dihydropteroate => Dihydrofolate. ATP + Dihydropteroate + L-Glutamate <=> ADP + Orthophosphate + Dihydrofolate (R02237, EC 6.3.2.12, 6.3.2.17). Catalysed by dihydrofolate synthase / folylpolyglutamate synthase: folC (BEI_2113).
(12) Dihydrofolate <=> Tetrahydrofolate. Tetrahydrofolate + NAD+ <=> Dihydrofolate + NADH + H+ (R00936, EC 1.5.1.3). Catalysed by dihydrofolate reductase: folA (BEI_2818); dihydromonapterin reductase / dihydrofolate reductase: folM (BEI_3194). Alternatively: Tetrahydrofolate + NADP+ <=> Dihydrofolate + NADPH + H+ (R00939, EC 1.5.1.3). Catalysed by dihydrofolate reductase: folA; dihydromonapterin reductase / dihydrofolate reductase: folM.

Molybdenum cofactor biosynthesis, GTP => molybdenum cofactor (module M00880, complete in this genome):
(1) GTP => (8S)-3',8-Cyclo-7,8-dihydroguanosine 5'-triphosphate. GTP + S-Adenosyl-L-methionine + Reduced acceptor <=> (8S)-3',8-Cyclo-7,8-dihydroguanosine 5'-triphosphate + 5'-Deoxyadenosine + L-Methionine + Acceptor (R09394, EC 4.1.99.22). Catalysed by GTP 3',8-cyclase: moaA (BEI_1642).
(2) (8S)-3',8-Cyclo-7,8-dihydroguanosine 5'-triphosphate => Precursor Z. (8S)-3',8-Cyclo-7,8-dihydroguanosine 5'-triphosphate + H2O <=> Precursor Z + Diphosphate (R11372, EC 4.6.1.17). Catalysed by cyclic pyranopterin monophosphate synthase: moaC (BEI_1640).
(3) Precursor Z => Molybdopterin. Precursor Z + 2 Thiocarboxy-[sulfur-carrier protein] <=> Molybdopterin + 2 Sulfur-carrier protein (R09395, EC 2.8.1.12). Catalysed by molybdopterin synthase catalytic subunit: BEI_1641.
(4) Molybdopterin => Adenylated molybdopterin. ATP + Molybdopterin <=> Diphosphate + Adenylated molybdopterin (R09726, EC 2.7.7.75). Catalysed by molybdopterin adenylyltransferase: moaB1 (BEI_1792), moaB2 (BEI_3571).
(5) Adenylated molybdopterin => Molybdoenzyme molybdenum cofactor. Adenylated molybdopterin + Molybdate <=> Molybdoenzyme molybdenum cofactor + AMP + H2O (R09735, EC 2.10.1.1). Catalysed by molybdopterin molybdotransferase: moeA1 (BEI_1639), moeA2 (BEI_1791), moeA3 (BEI_3570).

PreQ1 biosynthesis, GTP => 7-Aminomethyl-7-deazaguanine (module M00988, partly present):
(1) GTP => Formamidopyrimidine nucleoside triphosphate. Reaction R00428 (BEI_2230, BEI_1336), as in step 1 of module M00126.
(2) Formamidopyrimidine nucleoside triphosphate => 2,5-Diaminopyrimidine nucleoside triphosphate. Reaction R05046 (BEI_2230, BEI_1336), as in step 2 of module M00126.
(3) 2,5-Diaminopyrimidine nucleoside triphosphate => 2,5-Diamino-6-(5'-triphosphoryl-3',4'-trihydroxy-2'-oxopentyl)-amino-4-oxopyrimidine. Reaction R05048 (BEI_2230, BEI_1336), as in step 3 of module M00126.
(4) 2,5-Diamino-6-(5'-triphosphoryl-3',4'-trihydroxy-2'-oxopentyl)-amino-4-oxopyrimidine => 7,8-Dihydroneopterin 3'-triphosphate. Reaction R04639 (BEI_2230, BEI_1336), as in step 4 of module M00126.
(5) 7,8-Dihydroneopterin 3'-triphosphate => 6-Carboxy-5,6,7,8-tetrahydropterin. Reaction R09959. No gene is listed for this step.
(6) 6-Carboxy-5,6,7,8-tetrahydropterin => 7-Carboxy-7-carbaguanine. 6-Carboxy-5,6,7,8-tetrahydropterin <=> 7-Carboxy-7-carbaguanine + Ammonia (R10002, EC 4.3.99.3). Catalysed by 7-carboxy-7-deazaguanine synthase: BEI_1994.
(7) 7-Carboxy-7-carbaguanine => 7-Cyano-7-carbaguanine. 2 ATP + Ammonia + 7-Carboxy-7-carbaguanine <=> 2 AMP + 2 Diphosphate + 7-Cyano-7-carbaguanine (R09978, EC 6.3.4.20). Catalysed by 7-cyano-7-deazaguanine synthase: queC (BEI_1993).
(8) 7-Cyano-7-carbaguanine => 7-Aminomethyl-7-carbaguanine. 7-Aminomethyl-7-carbaguanine + 2 NADP+ <=> 7-Cyano-7-carbaguanine + 2 NADPH + 2 H+ (R07605, EC 1.7.1.13). Catalysed by 7-cyano-7-deazaguanine reductase: queF (BEI_2424).

Further reactions:
- GTP => 2,5-Diamino-6-(5-phospho-D-ribosylamino)pyrimidin-4(3H)-one. GTP + 4 H2O <=> Formate + 2,5-Diamino-6-(5-phospho-D-ribosylamino)pyrimidin-4(3H)-one + 2 Orthophosphate (R00425, EC 3.5.4.25). Catalysed by GTP cyclohydrolase II: ribA (BEI_0058); 3,4-dihydroxy 2-butanone 4-phosphate synthase / GTP cyclohydrolase II: ribBA (BEI_2854).
- 7,8-Dihydroneopterin 3'-triphosphate <=> 7,8-Dihydromonapterin 3'-triphosphate (R11082, EC 5.1.99.7). Catalysed by D-erythro-7,8-dihydroneopterin triphosphate epimerase: folX (BEI_2229).
- 7,8-Dihydroneopterin => 7,8-Dihydroxanthopterin. 7,8-Dihydroneopterin + Oxygen <=> 7,8-Dihydroxanthopterin + Formate + Glycolaldehyde (R11037, EC 1.13.11.81). Catalysed by 7,8-dihydroneopterin aldolase/epimerase/oxygenase: folB.
- 7,8-Dihydroneopterin <=> 7,8-Dihydromonapterin (R11073, EC 5.1.99.8). Catalysed by 7,8-dihydroneopterin aldolase/epimerase/oxygenase: folB.
- 7,8-Dihydromonapterin => 5,6,7,8-Tetrahydromonapterin. 5,6,7,8-Tetrahydromonapterin + NADP+ <=> 7,8-Dihydromonapterin + NADPH + H+ (R11019, EC 1.5.1.50). Catalysed by dihydromonapterin reductase / dihydrofolate reductase: folM.
- 4-(beta-D-Ribofuranosyl)aniline 5'-phosphate + 6-Hydroxymethyl-7,8-dihydropterin diphosphate => N-[(7,8-Dihydropterin-6-yl)methyl]-4-(beta-D-ribofuranosyl)aniline 5'-phosphate. 6-Hydroxymethyl-7,8-dihydropterin diphosphate + 4-(beta-D-Ribofuranosyl)aniline 5'-phosphate <=> N-[(7,8-Dihydropterin-6-yl)methyl]-4-(beta-D-ribofuranosyl)aniline 5'-phosphate + Diphosphate (R10339, EC 2.5.1.105). Catalysed by 7,8-dihydropterin-6-yl-methyl-4-(beta-D-ribofuranosyl)aminobenzene 5'-phosphate synthase: BEI_2800.
- Dihydrofolate <=> Folate. Dihydrofolate + NAD+ <=> Folate + NADH + H+ (R02235, EC 1.5.1.3). Catalysed by dihydrofolate reductase: folA.
- Folate => Tetrahydrofolate. Tetrahydrofolate + 2 NAD+ <=> Folate + 2 NADH + 2 H+ (R00937, EC 1.5.1.3). Catalysed by dihydrofolate reductase: folA.
- Tetrahydrofolate <=> THF-L-glutamate. ATP + Tetrahydrofolate + L-Glutamate <=> ADP + Orthophosphate + THF-L-glutamate (R00942, EC 6.3.2.17). Catalysed by dihydrofolate synthase / folylpolyglutamate synthase: folC.
- Folate => Tetrahydrofolate. Tetrahydrofolate + 2 NADP+ <=> Folate + 2 NADPH + 2 H+ (R00940, EC 1.5.1.3). Catalysed by dihydrofolate reductase: folA.
- Dihydrofolate <=> Folate. Dihydrofolate + NADP+ <=> Folate + NADPH + H+ (R02236, EC 1.5.1.3). Catalysed by dihydrofolate reductase: folA.
- Tetrahydrobiopterin => 4a-Hydroxytetrahydrobiopterin. L-Phenylalanine + Tetrahydrobiopterin + Oxygen <=> L-Tyrosine + 4a-Hydroxytetrahydrobiopterin (R07211, EC 1.14.16.1). Catalysed by phenylalanine-4-hydroxylase: BEI_2100.
- 4a-Hydroxytetrahydrobiopterin => Dihydrobiopterin. 4a-Hydroxytetrahydrobiopterin <=> Dihydrobiopterin + H2O (R04734, EC 4.2.1.96). Catalysed by 4a-hydroxytetrahydrobiopterin dehydratase: BEI_2101.
- 7,8-Dihydrobiopterin => Tetrahydrobiopterin. Tetrahydrobiopterin + NADP+ <=> 7,8-Dihydrobiopterin + NADPH + H+ (R11765, EC 1.5.1.3). Catalysed by dihydrofolate reductase: folA.
- Molybdoenzyme molybdenum cofactor => Guanylyl molybdenum cofactor. Molybdoenzyme molybdenum cofactor + GTP <=> Guanylyl molybdenum cofactor + Diphosphate (R11581, EC 2.7.7.77). Catalysed by molybdenum cofactor guanylyltransferase: mobA (BEI_1637).
- Molybdoenzyme molybdenum cofactor => Cytidylyl molybdenum cofactor. Molybdoenzyme molybdenum cofactor + CTP <=> Cytidylyl molybdenum cofactor + Diphosphate (R11582, EC 2.7.7.76). Catalysed by molybdenum cofactor cytidylyltransferase: mocA (BEI_1455).
- Chorismate => 4-Amino-4-deoxychorismate. Chorismate + L-Glutamine <=> 4-Amino-4-deoxychorismate + L-Glutamate (R01716, EC 2.6.1.85). Catalysed by para-aminobenzoate synthetase component I: pabB (BEI_0894).
- 4-Amino-4-deoxychorismate => 4-Aminobenzoate. 4-Amino-4-deoxychorismate <=> 4-Aminobenzoate + Pyruvate (R05553, EC 4.1.3.38). Catalysed by 4-amino-4-deoxychorismate lyase: pabC (BEI_1251).
- THF-polyglutamate <=> THF-polyglutamate. ATP + THF-polyglutamate(n) + L-Glutamate <=> ADP + Orthophosphate + THF-polyglutamate(n+1) (R04241, EC 6.3.2.17). Catalysed by dihydrofolate synthase / folylpolyglutamate synthase: folC.

Modules complete in this genome:
- Tetrahydrofolate biosynthesis, GTP => THF (M00126)
- Molybdenum cofactor biosynthesis, GTP => molybdenum cofactor (M00880)
